External stimuli response > salinity > gibberellin-abscisic acid signalling pathways crosstalk > transcription factor (DELLA)
Oropetium thomaeum, MapMan bin assignment (PLAZA 5.0)

Identifier: 26.6.2.1
Parent bin: External stimuli response > salinity > gibberellin-abscisic acid signalling pathways crosstalk

Genes assigned to this bin (2):
- Ot_Chr3_g11785
- Ot_Chr4_g08055
